Organism: Nitrobacter hamburgensis X14. Proteins placed by automatic annotation (unreviewed entries).

Sub-pathway: L-homocysteine from S-adenosyl-L-homocysteine
Step 1 of 1: adenosylhomocysteinase (EC 3.13.2.1). Genes: ahcY (Nham_2752, Q1QJR6)
  S-adenosyl-L-homocysteine + H2O = L-homocysteine + adenosine [RHEA:21708]

Pathway: L-homocysteine biosynthesis (amino-acid biosynthesis) in Nitrobacter hamburgensis X14.
